Lysine biosynthesis in Candidatus Azobacteroides pseudotrichonymphae genomovar. CFP2 CfPt1-2

Genome GCF_000010645.1 (Bacteroidota); 7 of 12 orthologous groups present.

- MetL1, Aspartate kinase (COG0527; EC 2.7.2.4): CFPG_RS03660 (WP_012573659.1, 463 aa), CFPG_RS03770 (WP_012573680.1, 815 aa)
- Asd, Aspartate-semialdehyde dehydrogenase (COG0136; EC 1.2.1.11): CFPG_RS01815 (WP_012573341.1, 339 aa)
- DapA, 4-hydroxy-tetrahydrodipicolinate synthase (COG0329; EC 4.3.3.7): CFPG_RS00155 (WP_012573053.1, 296 aa)
- DapB, 4-hydroxy-tetrahydrodipicolinate reductase (COG0289; EC 1.17.1.8): CFPG_RS02045 (WP_012573379.1, 233 aa)
- DapF, Diaminopimelate epimerase (COG0253; EC 5.1.1.7): CFPG_RS04275 (WP_012573739.1, 275 aa)
- LysA, Diaminopimelate decarboxylase (COG0019; EC 4.1.1.20): CFPG_RS02635 (WP_012573482.1, 382 aa), CFPG_RS04425 (WP_012573763.1, 380 aa)
- Saccharopine reductase, EC 1.5.1.10 (COG1748): CFPG_RS01740 (WP_012573328.1, 402 aa)
Not found in this genome: DapD (COG2171), AbgB (COG1473), ARO8 (COG1167), LysX (COG0189), Lys2b (COG3320)
